Phosphatidylserine biosynthesis in Fregata magnificens

Class: Phospholipid metabolism. Proteins placed by automatic annotation (unreviewed entries).

Member: L-serine-phosphatidylethanolamine phosphatidyltransferase (EC 2.7.8.29). Genes: Ptdss1 (FREMAG_R13236, A0A850WB16)
  a 1,2-diacyl-sn-glycero-3-phosphoethanolamine + L-serine = a 1,2-diacyl-sn-glycero-3-phospho-L-serine + ethanolamine [RHEA:27606]
  a 1,2-diacyl-sn-glycero-3-phosphocholine + L-serine = a 1,2-diacyl-sn-glycero-3-phospho-L-serine + choline [RHEA:45088]
